Glycolysis in Salicibibacter kimchii NKC1-1

Genome GCF_003336365.1 (Bacilli); 10 of 18 orthologous groups present.

- Pgi, Glucose-6-phosphate isomerase (COG0166; EC 5.3.1.9): DT065_RS08785 (WP_114372599.1, 453 aa)
  alpha-D-glucose 6-phosphate = beta-D-fructose 6-phosphate
- OxdD, Oxalate decarboxylase/archaeal phosphoglucose isomerase (COG2140; EC 5.3.1.9): DT065_RS13765 (WP_114374356.1, 180 aa)
  alpha-D-glucose 6-phosphate = beta-D-fructose 6-phosphate
- PfkA, 6-phosphofructokinase, ATP- or PPi-dependent (COG0205; EC 2.7.1.11;EC 2.7.1.90): DT065_RS07835 (WP_114372284.1, 319 aa)
  beta-D-fructose 6-phosphate + ATP = beta-D-fructose 1,6-bisphosphate + ADP + H(+); beta-D-fructose 6-phosphate + diphosphate = beta-D-fructose 1,6-bisphosphate + phosphate + H(+)
- Fba1, Fructose bisphosphate aldolase, class I (COG3588; EC 4.1.2.13): DT065_RS03855 (WP_114371045.1, 295 aa)
  beta-D-fructose 1,6-bisphosphate = D-glyceraldehyde 3-phosphate + dihydroxyacetone phosphate
- TpiA, Triosephosphate isomerase (COG0149; EC 5.3.1.1): DT065_RS09680 (WP_114372885.1, 251 aa)
  D-glyceraldehyde 3-phosphate = dihydroxyacetone phosphate
- GapA, Glyceraldehyde-3-phosphate dehydrogenase (COG0057; EC 1.2.1.12): DT065_RS07445 (WP_114372159.1, 342 aa), DT065_RS09690 (WP_114372887.1, 335 aa)
  D-glyceraldehyde 3-phosphate + phosphate + NAD(+) = (2R)-3-phospho-glyceroyl phosphate + NADH + H(+)
- Pgk, 3-phosphoglycerate kinase (COG0126; EC 2.7.2.3): DT065_RS09685 (WP_114372886.1, 395 aa)
  (2R)-3-phosphoglycerate + ATP = (2R)-3-phospho-glyceroyl phosphate + ADP
- GpmI, Phosphoglycerate mutase, BPG-independent (COG0696; EC 5.4.2.12): DT065_RS09675 (WP_114372884.1, 516 aa)
  (2R)-2-phosphoglycerate = (2R)-3-phosphoglycerate
- Eno, Enolase (COG0148; EC 4.2.1.11): DT065_RS09670 (WP_114372883.1, 427 aa)
  (2R)-2-phosphoglycerate = phosphoenolpyruvate + H2O
- PykF, Pyruvate kinase (COG0469; EC 2.7.1.40): DT065_RS07830 (WP_114372282.1, 584 aa)
  pyruvate + ATP = phosphoenolpyruvate + ADP + H(+)
Not found in this genome: Glk (COG0837), Hxk (COG5026), RbsK (COG0524), Pfk2 (COG4809), Fba (COG0191), FbaB (COG1830), GpmA (COG0588), ApgM (COG3635)
